# Cell wall organisation > cellulose > cellulose synthase complex (CSC) > CSC trafficking > regulatory protein (PATROL1)

Organism: Oryza sativa ssp. indica
Source: MapMan bin assignment (PLAZA 5.0)

Genes assigned to this bin (1):
- OsR498G0306811900.01

Identifier: 21.1.1.3.2
Parent bin: Cell wall organisation > cellulose > cellulose synthase complex (CSC) > CSC trafficking
